Glutathione metabolism in Penelope pileata

Class: Sulfur metabolism. Proteins placed by automatic annotation (unreviewed entries).

Member: gamma-glutamyltransferase (EC 2.3.2.2); glutathione gamma-glutamate hydrolase (EC 3.4.19.13); leukotriene-C4 hydrolase (EC 3.4.19.14). Genes: Ggt5 (PENPIL_R12707, A0A851P6B9)
  an N-terminal (5-L-glutamyl)-[peptide] + an alpha-amino acid = 5-L-glutamyl amino acid + an N-terminal L-alpha-aminoacyl-[peptide] [RHEA:23904]
  an S-substituted glutathione + H2O = an S-substituted L-cysteinylglycine + L-glutamate [RHEA:59468]
  glutathione + H2O = L-cysteinylglycine + L-glutamate [RHEA:28807]
  leukotriene C4 + H2O = leukotriene D4 + L-glutamate [RHEA:31563]
  S-[(2E,6E,10E)-geranylgeranyl]-L-glutathione + H2O = S-[(2E,6E,10E)-geranylgeranyl]-L-cysteinylglycine + L-glutamate [RHEA:65120]
Member: glutathione gamma-glutamate hydrolase (EC 3.4.19.13); gamma-glutamyltransferase (EC 2.3.2.2). Genes: Ggt7 (PENPIL_R01119, A0A851P4K3)
  an S-substituted glutathione + H2O = an S-substituted L-cysteinylglycine + L-glutamate [RHEA:59468]
  an N-terminal (5-L-glutamyl)-[peptide] + an alpha-amino acid = 5-L-glutamyl amino acid + an N-terminal L-alpha-aminoacyl-[peptide] [RHEA:23904]
  glutathione + H2O = L-cysteinylglycine + L-glutamate [RHEA:28807]
Member: glutathione gamma-glutamate hydrolase (EC 3.4.19.13); gamma-glutamyltransferase (EC 2.3.2.2). Genes: Ggt1 (PENPIL_R12361, A0A851P6C9)
  an S-substituted glutathione + H2O = an S-substituted L-cysteinylglycine + L-glutamate [RHEA:59468]
  glutathione + H2O = L-cysteinylglycine + L-glutamate [RHEA:28807]
  an N-terminal (5-L-glutamyl)-[peptide] + an alpha-amino acid = 5-L-glutamyl amino acid + an N-terminal L-alpha-aminoacyl-[peptide] [RHEA:23904]
